Clusters of the STRING functional association network
Organism: Phoenix dactylifera
Each line gives the genes, then the name.

SERK1, LOC103696841, LOC103700712, LOC103702468, LOC103707322, LOC103714760, LOC103721165, LOC103721192, SERK2, LOC103717473, LOC103721575 -> cGMP metabolic process, and Brassinosteroid mediated signaling pathway
SERK1, LOC103700712, LOC103714760, LOC103721165, LOC103721192, LOC103717473 -> cGMP metabolic process, and Brassinosteroid mediated signaling pathway
LOC103695883, LOC103697568, LOC103723877, LOC103695886, LOC103698938 -> Malectin domain, and Ethylene-responsive protein kinase Le-CTR1
LOC103695587, LOC103696540, LOC103698054, LOC103706949, LOC103717686 -> Mixed, incl. DEAD/DEAH box helicase, and poly(A)+ mRNA export from nucleus
LOC103695856, LOC103699515, LOC103724205, LOC103705384, LOC103717952 -> Leucine rich repeat
LOC103702931, LOC103705357, LOC103706748, LOC103708958, LOC103709787, LOC103714188, LOC103714373, LOC103721516, LOC103721576, LOC103718375, LOC103721338 -> Mostly uncharacterized, incl. Structural constituent of cell wall, and Peptide receptor activity
LOC103702931, LOC103708958, LOC103714188, LOC103714373, LOC103718375 -> Mixed, incl. Peptide receptor activity, and Malectin domain
LOC103705357, LOC103706748, LOC103709787, LOC103721516, LOC103721338 -> Mixed, incl. Structural constituent of cell wall, and Leucine Rich Repeat
LOC103696643, LOC103699917, LOC103701446, LOC103702419, LOC103706722, LOC103710547, LOC103711381, LOC103714255, LOC103716270, LOC103716891, LOC103717354, LOC103698686 -> Leucine rich repeat, and Leucine rich repeat N-terminal domain
LOC103706722, LOC103710547, LOC103714255, LOC103716270, LOC103716891, LOC103717354, LOC103698686 -> Leucine rich repeat N-terminal domain
LOC103696643, LOC103699917, LOC103701446, LOC103702419, LOC103711381 -> Leucine rich repeat
LOC103702520, LOC103704885, LOC103709520, LOC103713986, LOC103717064 -> Possible catecholamine-binding domain present in a variety of eukaryotic proteins., and Transmembrane receptor protein tyrosine kinase activity
LOC103707064, LOC103709674, LOC103710860, LOC103724369, LOC113460985 -> Mixed, incl. Galactose oxidase, central domain, and Proton/oligopeptide cotransporters
LOC103705569, LOC103715852, LOC103718332, LOC103720432, LOC103711259, LOC108511435 -> Cytochrome P450, and Leucine rich repeat N-terminal domain
LOC103712024, LOC103717536, LOC103717941, LOC103718169, LOC103721290, LOC103710527, LOC103716338 -> Mixed, incl. Possible plasma membrane-binding motif in junctophilins, PIP-5-kinases and protein kinases., and Transmembrane amino acid transporter protein
LOC103701545, LOC103703502, LOC103723131, LOC113462116, LOC113461252 -> Mixed, incl. Tissue homeostasis, and Myb/SANT-like DNA-binding domain
LOC103697351, LOC103721755, LOC103708303, LOC103710156, LOC103718074 -> Leucine-rich repeats, typical (most populated) subfamily, and NB-ARC domain
LOC103696958, LOC103698390, LOC103701557, LOC103703029, LOC103722948 -> Negative regulation of organ growth, and MYND finger
LOC103696298, LOC103702807, LOC103707807, LOC103712803, LOC103717675, LOC103718620 -> Mixed, incl. Sphingoid catabolic process, and Serine/threonine phosphatases, family 2C, catalytic domain
LOC103701643, LOC103707653, LOC103711419, LOC108511160, LOC103716429 -> Mixed, incl. Amidohydrolase family, and Fantastic Four meristem regulator
LOC103699325, LOC103707323, LOC103710105, LOC103720349, LOC103722101, LOC103700919, LOC103721751, LOC103697020, LOC103698007, LOC103707381, LOC103721439 -> NB-ARC domain
LOC103707323, LOC103710105, LOC103722101, LOC103700919, LOC103698007, LOC103707381 -> NB-ARC domain
LOC103695804, LOC103705101, LOC103705539, LOC103709369, LOC103716317, LOC103717435 -> Lipase 3 N-terminal region, and Leucine rich repeat
LOC103695968, LOC103696560, LOC103696737, LOC103697845, LOC103702769, LOC103703039, LOC103703267, LOC103704912, LOC103707635, LOC103707745, LOC103707787, LOC103707816, LOC103708002, LOC103708374, LOC103708653, LOC103708881, LOC103709936, LOC103711481, LOC103712391, LOC103713970, LOC103714252, LOC103715209, LOC103715270, LOC103716032, LOC103717430, LOC103717771, LOC103717728, LOC103720386, LOC103721746, LOC103721571, LOC103721959, LOC103722727, LOC103697468, LOC103700612, LOC103719452, LOC103695877, LOC103702108, LOC103707742, LOC103720528 -> Mixed, incl. Epidermal patterning factor proteins, and Regulation of stomatal complex development
LOC103695968, LOC103696560, LOC103697845, LOC103702769, LOC103703039, LOC103704912, LOC103707635, LOC103707787, LOC103707816, LOC103708002, LOC103708374, LOC103708881, LOC103709936, LOC103711481, LOC103712391, LOC103713970, LOC103714252, LOC103715209, LOC103715270, LOC103716032, LOC103717430, LOC103717771, LOC103717728, LOC103720386, LOC103721746, LOC103721571, LOC103721959, LOC103722727, LOC103697468, LOC103700612, LOC103719452, LOC103695877, LOC103702108, LOC103720528 -> Mixed, incl. Epidermal patterning factor proteins, and Regulation of stomatal complex development
LOC103695968, LOC103697845, LOC103702769, LOC103703039, LOC103704912, LOC103707635, LOC103707816, LOC103708002, LOC103708374, LOC103708881, LOC103709936, LOC103712391, LOC103713970, LOC103715209, LOC103715270, LOC103716032, LOC103717430, LOC103717771, LOC103717728, LOC103720386, LOC103721746, LOC103721571, LOC103721959, LOC103722727, LOC103697468, LOC103700612, LOC103719452, LOC103695877, LOC103720528 -> Mixed, incl. Epidermal patterning factor proteins, and Regulation of stomatal complex development
LOC103695968, LOC103697845, LOC103703039, LOC103704912, LOC103707635, LOC103707816, LOC103708002, LOC103708881, LOC103709936, LOC103713970, LOC103715209, LOC103715270, LOC103716032, LOC103717430, LOC103717771, LOC103717728, LOC103721746, LOC103721571, LOC103721959, LOC103722727, LOC103695877, LOC103720528 -> Mixed, incl. Epidermal patterning factor proteins, and Regulation of stomatal complex development
LOC103697845, LOC103703039, LOC103704912, LOC103707816, LOC103708002, LOC103709936, LOC103713970, LOC103715209, LOC103716032, LOC103717430, LOC103717771, LOC103717728, LOC103721746, LOC103721571, LOC103695877 -> Mixed, incl. Regulation of stomatal complex development, and Epidermis development
LOC103703039, LOC103704912, LOC103713970, LOC103715209, LOC103716032, LOC103717430, LOC103717771, LOC103717728, LOC103721746, LOC103721571 -> Mixed, incl. Regulation of stomatal complex development, and External side of plasma membrane
LOC103704912, LOC103713970, LOC103716032, LOC103717771, LOC103721746 -> Regulation of stomatal complex development, and Epidermal patterning factor proteins
LOC103696352, LOC103697222, LOC103697791, LOC103698197, LOC103699423, LOC103699524, LOC103702851, LOC103703647, LOC103704790, LOC103709113, LOC103709691, LOC103710124, LOC103710413, LOC103710497, LOC103711486, LOC103711640, LOC103711998, LOC103712200, LOC103712433, LOC103713037, LOC103712914, LOC103713644, LOC103713857, LOC103714228, LOC103714266, LOC103716197, LOC103716554, LOC103717003, LOC103719537, LOC103723929, LOC103724199, LOC103702191, LOC103712065, LOC103698838, LOC113462683, LOC103706492, LOC103715965, LOC103713014, LOC103716343 -> CCR4-NOT complex
LOC103702769, LOC103708374, LOC103712391, LOC103720386, LOC103700612, LOC103719452 -> Regulation of body fluid levels, and Ion influx/efflux at host-pathogen interface
LOC103696560, LOC103707787, LOC103711481, LOC103714252, LOC103702108 -> Asymmetric cell division, and CUE domain
LOC103696737, LOC103703267, LOC103707745, LOC103708653, LOC103707742 -> Transcription factor BRX N-terminal domain, and Proteolipid membrane potential modulator
LOC103697257, LOC103699704, LOC103700746, LOC103701352, LOC103704239, LOC103704547, LOC103707594, LOC103707706, LOC103709227, LOC103709831, LOC103711124, LOC103712201, LOC103712995, LOC103714426, LOC103719455, LOC103721314, LOC103721918, LOC103723876, LOC108511283, LOC103705332, LOC103695866 -> Mixed, incl. GRAS domain family, and Thaumatin family
LOC103696352, LOC103697222, LOC103697791, LOC103698197, LOC103699423, LOC103702851, LOC103703647, LOC103704790, LOC103709113, LOC103709691, LOC103710124, LOC103710497, LOC103711486, LOC103711640, LOC103711998, LOC103712200, LOC103712433, LOC103713037, LOC103712914, LOC103713857, LOC103714228, LOC103716197, LOC103716554, LOC103717003, LOC103723929, LOC103724199, LOC103702191, LOC103712065, LOC103698838, LOC113462683, LOC103706492, LOC103715965, LOC103713014, LOC103716343 -> CCR4-NOT complex
LOC103697257, LOC103699704, LOC103700746, LOC103704547, LOC103707706, LOC103709831, LOC103711124, LOC103712201, LOC103719455, LOC103723876, LOC108511283, LOC103705332, LOC103695866 -> Mixed, incl. Thaumatin family, and Endodermal cell fate commitment
LOC103697257, LOC103707706, LOC103711124, LOC103723876, LOC103695866 -> GRAS domain family, and ABC transporters
LOC103699704, LOC103700746, LOC103709831, LOC103712201, LOC108511283 -> Thaumatin family, and Leucine rich repeat
LOC103709227, LOC103712995, LOC103714426, LOC103721314, LOC103721918 -> Endodermal cell fate commitment, and K+ potassium transporter
